A KEGG organism pathway
Organism: Ceratitis capitata (Mediterranean fruit fly) (Eukaryotes > Animals > Insects > Diptera)
Genes are placed on KEGG's reference pathway by orthology. The organism may not use every step.
Only part of this genome's gene assignments is listed here.

Interactions and regulation (reference wiring, genes placed by orthology)
- Key: -> activation, -| inhibition, => induced expression, =| repressed expression, --- binding, -+- dissociation, ..> indirect effect, -/- lost interaction, ... state change.
- Cbp80 --- Cbp20; Upf1
- Cpsf5 --- Cpsf6
- cbc --- Pcf11
- the complex of Fip1 + Cpsf73 + CPSF2 + CPSF1 + Clp --- the complex of Wdr33 + Wdr82 + flw/Pp1alpha-96A/Pp1-87B + Ssu72
- sbr --- Nxt1
- Sym --- the complex of CstF50 + CstF64 + su(f)
- Rb97D group (Rb97D, msi, Hrb27C, 101451278 [MSI], 101459213 [MSI]) --- pAbp
- eRF1 --- the complex of Upf1 + Upf2 + Upf3
- the complex of Upf1 + Upf2 + Upf3 --- eRF3
- eRF3 --- pAbp
- nonC --- mts group (mts, tws, wrd, wdb, Pp2A-29B, 101449069 [PPP2R3], 105665108 [PPP2R3])
- nonC -> Upf1 (phosphorylation, binding/association)
- mts group --- Smg5; Smg6
- Smg5 --- Upf1
- Smg6 --- Upf1
- HBS1 --- pelo

Genes
- Rnmt (101461850): mRNA cap guanine-N7 methyltransferase [K00565; EC 2.1.1.56]
- eRF1 (101460183): eukaryotic peptide chain release factor subunit 1 [K03265]
- eRF3 (101453306): eukaryotic peptide chain release factor GTP-binding subunit ERF3A isoform X1 [K03267]
- Pp2A-29B (101462621): serine/threonine-protein phosphatase PP2A 65 kDa regulatory subunit isoform X1 [K03456]
- tws (101453582): protein phosphatase PP2A 55 kDa regulatory subunit isoform X1 [K04354]
- mts (101450316): serine/threonine-protein phosphatase PP2A [K04382; EC 3.1.3.16]
- Sym (101452339): symplekin [K06100]
- Pp1alpha-96A (101449864): serine/threonine-protein phosphatase alpha-1 isoform isoform X1 [K06269; EC 3.1.3.16]
- Pp1-87B (101450028): serine/threonine-protein phosphatase alpha-2 isoform [K06269; EC 3.1.3.16]
- flw (101457050): serine/threonine-protein phosphatase beta isoform isoform X1 [K06269; EC 3.1.3.16]
- pelo (101451687): protein pelota isoform X1 [K06965]
- nonC (101453475): serine/threonine-protein kinase Smg1 [K08873; EC 2.7.11.1]
- Smg6 (101457058): telomerase-binding protein EST1A [K11124; EC 3.1.-.-]
- Smg5 (101459744): protein SMG5 [K11125]
- 101449069: hyphally regulated cell wall protein 3 [K11583]
- 105665108: serine/threonine-protein phosphatase 2A regulatory subunit B'' subunit gamma [K11583]
- wrd (101453235): serine/threonine-protein phosphatase 2A 56 kDa regulatory subunit delta isoform isoform X1 [K11584]
- wdb (101461464): serine/threonine-protein phosphatase 2A 56 kDa regulatory subunit epsilon isoform [K11584]
- Hel25E (101450590): ATP-dependent RNA helicase WM6 [K12812; EC 5.6.2.7]
- 101462150: ATP-dependent RNA helicase WM6 [K12812; EC 5.6.2.7]
- Acn (101457608): apoptotic chromatin condensation inducer in the nucleus isoform X1 [K12875]
- tsu (101451544): RNA-binding protein 8A [K12876]
- mago (101452146): protein mago nashi [K12877]
- Ref1 (101454897): THO complex subunit 4 [K12881]
- Cbp80 (101454448): nuclear cap-binding protein subunit 1 [K12882]
- Cbp20 (101463327): nuclear cap-binding protein subunit 2 [K12883]
- 101448725: eukaryotic initiation factor 4A-III [K13025; EC 5.6.2.7]
- caz (101461564): RNA-binding protein FUS [K13098]
- pAbp (101450565): polyadenylate-binding protein [K13126]
- Srrm1 (101449517): serine/arginine repetitive matrix protein 1 [K13171]
- mRNA-cap (101454832): mRNA-capping enzyme [K13917; EC 2.7.7.50, 3.6.1.74]
- sbr (101458215): nuclear RNA export factor 1 [K14284]
- Nxt1 (101451673): NTF2-related export protein [K14285]
- Pym (101459075): partner of Y14 and mago [K14294]
- btz (101460633): protein CASC3 [K14323]
- Bin1 (101462914): histone deacetylase complex subunit SAP18 [K14324]
- RnpS1 (101461841): RNA-binding protein with serine-rich domain 1-B [K14325]
- Upf1 (101455775): regulator of nonsense transcripts 1 homolog [K14326; EC 5.6.2.5, 5.6.2.3]
- Upf2 (101461961): regulator of nonsense transcripts 2 [K14327]
- Upf3 (101453630): regulator of nonsense transcripts 3B [K14328]
- hrg (101460727): poly(A) polymerase type 3 [K14376; EC 2.7.7.19]
- 101453483: polyadenylate-binding protein 2-like [K14396]
- Pabp2 (101460704): polyadenylate-binding protein 2 isoform X2 [K14396]
- Cpsf5 (101452651): cleavage and polyadenylation specificity factor subunit 5 [K14397]
- Cpsf6 (101463414): cleavage and polyadenylation specificity factor subunit CG7185 isoform X2 [K14398]
- cbc (101459473): protein CLP1 homolog [K14399; EC 2.7.1.78]
- Pcf11 (101455197): uncharacterized protein LOC101455197 isoform X2 [K14400]
- CPSF1 (101454900): cleavage and polyadenylation specificity factor subunit 1 [K14401]
- CPSF2 (101460413): probable cleavage and polyadenylation specificity factor subunit 2 [K14402]
- Cpsf73 (101454714): cleavage and polyadenylation specificity factor 73 [K14403; EC 3.1.27.-]
- Clp (101452917): cleavage and polyadenylation specificity factor subunit 4 [K14404]
- Fip1 (101451007): pre-mRNA 3'-end-processing factor FIP1 [K14405]
- CstF50 (101463148): cleavage stimulation factor subunit 1 [K14406]
- CstF64 (101454543): cleavage stimulation factor subunit 2 [K14407]
- su(f) (101449978): protein suppressor of forked isoform X2 [K14408]
- Rb97D (101448917): ribonucleoprotein RB97D [K14411]
- 101451278: ribonucleoprotein RB97D isoform X2 [K14411]
- msi (101453119): poly(U)-binding-splicing factor PUF60 isoform X2 [K14411]
- Hrb27C (101454976): heterogeneous nuclear ribonucleoprotein 27C [K14411]
- 101459213: RNA-binding protein Musashi homolog Rbp6 isoform X3 [K14411]
- HBS1 (101457836): HBS1-like protein [K14416]
- Wdr82 (101454704): WD repeat-containing protein 82 [K14962]
- Wdr33 (101455614): pre-mRNA 3' end processing protein WDR33 [K15542]
- Ssu72 (101453556): RNA polymerase II subunit A C-terminal domain phosphatase SSU72 [K15544; EC 3.1.3.16]
- Dbp80 (101461181): DEAD-box helicase Dbp80 [K18655; EC 5.6.2.7]
- Gle1 (101451196): nucleoporin GLE1 [K18723]
- TBPH (101459254): TAR DNA-binding protein 43 isoform X1 [K23600]

Name of this pathway: mRNA surveillance pathway - Ceratitis capitata (Mediterranean fruit fly)
KEGG pathway ccat03015
Class: Genetic Information Processing > Translation
